# Biosynthesis of various plant secondary metabolites - Halothece sp. PCC 7418
KEGG pathway hao00999
Organism: Halothece sp. PCC 7418 (Prokaryotes > Bacteria > Cyanobacteriota > Halothece)
Projected from a reference pathway through KEGG orthologs, so not all of it need apply to this organism.
Class: Metabolism > Biosynthesis of other secondary metabolites

Reactions
L-Methionine => S-Adenosyl-L-methionine. Orthophosphate + Diphosphate + S-Adenosyl-L-methionine <=> ATP + L-Methionine + H2O (R00177, EC 2.5.1.6). Catalysed by S-adenosylmethionine synthetase: PCC7418_2062, PCC7418_3028.
cis-beta-D-Glucosyl-2-hydroxycinnamate => cis-2-Hydroxycinnamate. cis-beta-D-Glucosyl-2-hydroxycinnamate + H2O <=> cis-2-Hydroxycinnamate + D-Glucose (R04998, EC 3.2.1.21). Catalysed by beta-glucosidase: PCC7418_2004.
